Pathway: Galactose metabolism - Vibrio syngnathi
KEGG pathway vsy00052
Organism: Vibrio syngnathi (Prokaryotes > Bacteria > other Gammaproteobacteria > Vibrio)
The steps and any description are KEGG's general ones. This genome's genes are matched to them by orthology.
Class: Metabolism > Carbohydrate metabolism

Galactose degradation, Leloir pathway, galactose => alpha-D-glucose-1P (module M00632, partly present):
Step 1: D-Galactose <=> alpha-D-Galactose (R10619, EC 5.1.3.3). Catalysed by aldose 1-epimerase: galM (K08M4_42390).
Step 2: alpha-D-Galactose => alpha-D-Galactose 1-phosphate. Reaction R01092. No gene is listed for this step.
Step 3: alpha-D-Galactose 1-phosphate + UDP-glucose <=> UDP-alpha-D-galactose + D-Glucose 1-phosphate. Reaction R00955. No gene is listed for this step.
Step 4: UDP-alpha-D-galactose <=> UDP-glucose. UDP-glucose <=> UDP-alpha-D-galactose (R00291, EC 5.1.3.2). Catalysed by UDP-glucose 4-epimerase: galE (K08M4_37110).

Further reactions:
* D-Tagatose 6-phosphate <=> D-Tagatose 1,6-bisphosphate. D-Tagatose 6-phosphate + ATP <=> D-Tagatose 1,6-bisphosphate + ADP (R03236, EC 2.7.1.11). Catalysed by 6-phosphofructokinase 1: pfkA (K08M4_02100).
* D-Tagatose 6-phosphate <=> D-Tagatose 1,6-bisphosphate. CTP + D-Tagatose 6-phosphate <=> CDP + D-Tagatose 1,6-bisphosphate (R03237, EC 2.7.1.11). Catalysed by 6-phosphofructokinase 1: pfkA.
* D-Tagatose 6-phosphate <=> D-Tagatose 1,6-bisphosphate. UTP + D-Tagatose 6-phosphate <=> UDP + D-Tagatose 1,6-bisphosphate (R03238, EC 2.7.1.11). Catalysed by 6-phosphofructokinase 1: pfkA.
* D-Tagatose 6-phosphate <=> D-Tagatose 1,6-bisphosphate. ITP + D-Tagatose 6-phosphate <=> IDP + D-Tagatose 1,6-bisphosphate (R03239, EC 2.7.1.11). Catalysed by 6-phosphofructokinase 1: pfkA.
* Sucrose => D-Glucose + D-Fructose. Sucrose + H2O <=> D-Fructose + D-Glucose (R00801, EC 3.2.1.10, 3.2.1.26). Catalysed by oligo-1,6-glucosidase: malL (K08M4_31460); beta-fructofuranosidase: scrB (K08M4_23970).
* Raffinose => Melibiose. Raffinose + H2O <=> Melibiose + D-Fructose (R02410, EC 3.2.1.26). Catalysed by beta-fructofuranosidase: scrB.
* Stachyose => D-Gal alpha 1->6D-Gal alpha 1->6D-Glucose. Stachyose + H2O <=> D-Gal alpha 1->6D-Gal alpha 1->6D-Glucose + D-Fructose (R03635, EC 3.2.1.26). Catalysed by beta-fructofuranosidase: scrB.
* D-Glucose 1-phosphate <=> UDP-glucose. UTP + D-Glucose 1-phosphate <=> Diphosphate + UDP-glucose (R00289, EC 2.7.7.9). Catalysed by UTP--glucose-1-phosphate uridylyltransferase: gtaB (K08M4_26440).
* D-Glucose 1-phosphate <=> alpha-D-Glucose 6-phosphate (R00959, EC 5.4.2.2). Catalysed by phosphoglucomutase: pgm (K08M4_21320).
